One subsystem of EMBL GEMs Psychroserpens damuponensis JCM 17632, a genome-scale metabolic model of Psychroserpens damuponensis JCM 17632: 91 reactions and 9 genes.
The model file names no subsystems; reactions are grouped by the subsystem or pathway that their identifiers have in BiGG, VMH, KEGG or MetaCyc, so a group may be only a fragment of its pathway.

reaction | equation | compartment | EC | gene rule | PMID
2-acyl-glycerophospho-glycerol acyltransferase (n-C12:0) | 2-Acyl-sn-glycero-3-phosphoglycerol (n-C12:0) + ATP + Dodecanoate (n-C12:0) → AMP + Phosphatidylglycerol (didodecanoyl, n-C12:0) + Diphosphate | cytosol | - | - | -
2-acyl-glycerophospho-glycerol acyltransferase (n-C16:1) | 2-Acyl-sn-glycero-3-phosphoglycerol (n-C16:1) + ATP + Hexadecenoate (n-C16:1) → AMP + Phosphatidylglycerol (dihexadec-9-enoyl, n-C16:1) + Diphosphate | cytosol | - | - | -
Diacylglycerol kinase (n-C12:0) | 1,2-Diacyl-sn-glycerol (didodecanoyl, n-C12:0) + ATP → ADP + H+ + 1,2-didodecanoyl-sn-glycerol 3-phosphate | cytosol | - | - | -
CDP-diacylglycerol synthetase (n-C12:0) | CTP + H+ + 1,2-didodecanoyl-sn-glycerol 3-phosphate → CDP-1,2-didodecanoylglycerol + Diphosphate | cytosol | 2.7.7.41 | WP_040279054.1 | -
Phosphatidylserine syntase (n-C12:0) | CDP-1,2-didodecanoylglycerol + L-Serine → CMP + H+ + Phosphatidylserine (didodecanoyl, n-C12:0) | cytosol | 2.7.8.8 | - | -
Phosphatidylserine decarboxylase (n-C12:0) | H+ + Phosphatidylserine (didodecanoyl, n-C12:0) → CO2 + Phosphatidylethanolamine (didodecanoyl, n-C12:0) | cytosol | 4.1.1.65 | WP_040278701.1 | -
Glycerophosphodiester phosphodiesterase (Glycerophosphoethanolamine) | Sn-Glycero-3-phosphoethanolamine + H2O → Ethanolamine + Glycerol 3-phosphate + H+ | cytosol | 3.1.4.46 | WP_040278833.1 | -
Glycerol-3-phosphate acyltransferase (C12:0) | Dodecanoyl-ACP (n-C12:0ACP) + Glycerol 3-phosphate → 1-dodecanoyl-sn-glycerol 3-phosphate + Acyl carrier protein | cytosol | 2.3.1.15 | - | -
1-tetradecanoyl-sn-glycerol 3-phosphate O-acyltransferase (n-C12:0) | 1-dodecanoyl-sn-glycerol 3-phosphate + Dodecanoyl-ACP (n-C12:0ACP) → Acyl carrier protein + 1,2-didodecanoyl-sn-glycerol 3-phosphate | cytosol | 2.3.1.51 | WP_040279658.1 or WP_052467041.1 | -
Glycerol-3-phosphate acyltransferase (C14:0) | Glycerol 3-phosphate + Myristoyl-ACP (n-C14:0ACP) → 1-tetradecanoyl-sn-glycerol 3-phosphate + Acyl carrier protein | cytosol | 2.3.1.15 | - | -
1-tetradecanoyl-sn-glycerol 3-phosphate O-acyltransferase (n-C14:0) | 1-tetradecanoyl-sn-glycerol 3-phosphate + Myristoyl-ACP (n-C14:0ACP) → Acyl carrier protein + 1,2-ditetradecanoyl-sn-glycerol 3-phosphate | cytosol | 2.3.1.51 | WP_052467041.1 | -
CDP-diacylglycerol synthetase (n-C14:0) | CTP + H+ + 1,2-ditetradecanoyl-sn-glycerol 3-phosphate → CDP-1,2-ditetradecanoylglycerol + Diphosphate | cytosol | 2.7.7.41 | WP_040279054.1 | -
CDP-Diacylglycerol pyrophostatase (n-C14:0) | CDP-1,2-ditetradecanoylglycerol + H2O → CMP + 2 H+ + 1,2-ditetradecanoyl-sn-glycerol 3-phosphate | cytosol | 3.6.1.26 | - | -
Phosphatidylglycerol synthase (n-C14:0) | CDP-1,2-ditetradecanoylglycerol + Glycerol 3-phosphate → CMP + H+ + Phosphatidylglycerophosphate (ditetradecanoyl, n-C14:0) | cytosol | - | - | -
Phosphatidylglycerol phosphate phosphatase (n-C14:0) | H2O + Phosphatidylglycerophosphate (ditetradecanoyl, n-C14:0) → Phosphatidylglycerol (ditetradecanoyl, n-C14:0) + Phosphate | cytosol | - | - | -
Phosphatidylserine syntase (n-C14:0) | CDP-1,2-ditetradecanoylglycerol + L-Serine → CMP + H+ + Phosphatidylserine (ditetradecanoyl, n-C14:0) | cytosol | - | - | -
Phosphatidylserine decarboxylase (n-C14:0) | H+ + Phosphatidylserine (ditetradecanoyl, n-C14:0) → CO2 + Phosphatidylethanolamine (ditetradecanoyl, n-C14:0) | cytosol | - | WP_040278701.1 | -
Glycerol-3-phosphate acyltransferase (C14:1) | Glycerol 3-phosphate + Cis-tetradec-7-enoyl-[acyl-carrier protein] (n-C14:1) → 1-tetradec-7-enoyl-sn-glycerol 3-phosphate + Acyl carrier protein | cytosol | 2.3.1.15 | - | -
1-tetradec-7-enoyl-sn-glycerol 3-phosphate O-acyltransferase (n-C14:1) | 1-tetradec-7-enoyl-sn-glycerol 3-phosphate + Cis-tetradec-7-enoyl-[acyl-carrier protein] (n-C14:1) → Acyl carrier protein + 1,2-ditetradec-7-enoyl-sn-glycerol 3-phosphate | cytosol | 2.3.1.51 | WP_052467041.1 | -
CDP-diacylglycerol synthetase (n-C14:1) | CTP + H+ + 1,2-ditetradec-7-enoyl-sn-glycerol 3-phosphate → CDP-1,2-ditetradec-7-enoylglycerol + Diphosphate | cytosol | 2.7.7.41 | - | -
Phosphatidylglycerol synthase (n-C14:1) | CDP-1,2-ditetradec-7-enoylglycerol + Glycerol 3-phosphate → CMP + H+ + Phosphatidylglycerophosphate (ditetradec-7-enoyl, n-C14:1) | cytosol | - | - | -
Phosphatidylglycerol phosphate phosphatase (n-C14:1) | H2O + Phosphatidylglycerophosphate (ditetradec-7-enoyl, n-C14:1) → Phosphatidylglycerol (ditetradec-7-enoyl, n-C14:1) + Phosphate | cytosol | - | - | -
Phosphatidylserine syntase (n-C14:1) | CDP-1,2-ditetradec-7-enoylglycerol + L-Serine → CMP + H+ + Phosphatidylserine (ditetradec-7-enoyl, n-C14:1) | cytosol | - | - | -
Phosphatidylserine decarboxylase (n-C14:1) | H+ + Phosphatidylserine (ditetradec-7-enoyl, n-C14:1) → CO2 + Phosphatidylethanolamine (ditetradec-7-enoyl, n-C14:1) | cytosol | - | WP_040278701.1 | -
Glycerol-3-phosphate acyltransferase (C16:0) | Glycerol 3-phosphate + Palmitoyl-ACP (n-C16:0ACP) → 1-hexadecanoyl-sn-glycerol 3-phosphate + Acyl carrier protein | cytosol | 2.3.1.15 | WP_040278464.1 | -
1-hexadecanoyl-sn-glycerol 3-phosphate O-acyltransferase (n-C16:0) | 1-hexadecanoyl-sn-glycerol 3-phosphate + Palmitoyl-ACP (n-C16:0ACP) → Acyl carrier protein + 1,2-dihexadecanoyl-sn-glycerol 3-phosphate | cytosol | 2.3.1.51 | WP_040279658.1 or WP_040280630.1 or WP_052467041.1 | -
CDP-diacylglycerol synthetase (n-C16:0) | CTP + H+ + 1,2-dihexadecanoyl-sn-glycerol 3-phosphate → CDP-1,2-dihexadecanoylglycerol + Diphosphate | cytosol | 2.7.7.41 | WP_040279054.1 | -
Phosphatidylglycerol synthase (n-C16:0) | CDP-1,2-dihexadecanoylglycerol + Glycerol 3-phosphate → CMP + H+ + Phosphatidylglycerophosphate (dihexadecanoyl, n-C16:0) | cytosol | 2.7.8.5 | - | -
Phosphatidylglycerol phosphate phosphatase (n-C16:0) | H2O + Phosphatidylglycerophosphate (dihexadecanoyl, n-C16:0) → Phosphatidylglycerol (dihexadecanoyl, n-C16:0) + Phosphate | cytosol | 3.1.3.27 | - | -
Phosphatidylserine syntase (n-C16:0) | CDP-1,2-dihexadecanoylglycerol + L-Serine → CMP + H+ + Phosphatidylserine (dihexadecanoyl, n-C16:0) | cytosol | 2.7.8.8 | - | -
Phosphatidylserine decarboxylase (n-C16:0) | H+ + Phosphatidylserine (dihexadecanoyl, n-C16:0) → CO2 + Phosphatidylethanolamine (dihexadecanoyl, n-C16:0) | cytosol | 4.1.1.65 | WP_040278701.1 | -
Glycerol-3-phosphate acyltransferase (C16:1) | Glycerol 3-phosphate + Cis-hexadec-9-enoyl-[acyl-carrier protein] (n-C16:1) → 1-hexadec-9-enoyl-sn-glycerol 3-phosphate + Acyl carrier protein | cytosol | 2.3.1.15 | WP_040278464.1 | -
1-hexadec-7-enoyl-sn-glycerol 3-phosphate O-acyltransferase (n-C16:1) | 1-hexadec-9-enoyl-sn-glycerol 3-phosphate + Cis-hexadec-9-enoyl-[acyl-carrier protein] (n-C16:1) → Acyl carrier protein + 1,2-dihexadec-9-enoyl-sn-glycerol 3-phosphate | cytosol | 2.3.1.51 | WP_040279658.1 or WP_052467041.1 | -
CDP-diacylglycerol synthetase (n-C16:1) | CTP + H+ + 1,2-dihexadec-9-enoyl-sn-glycerol 3-phosphate → CDP-1,2-dihexadec-9-enoylglycerol + Diphosphate | cytosol | 2.7.7.41 | WP_040279054.1 | -
Phosphatidylserine syntase (n-C16:1) | CDP-1,2-dihexadec-9-enoylglycerol + L-Serine → CMP + H+ + Phosphatidylserine (dihexadec-9-enoyl, n-C16:1) | cytosol | 2.7.8.8 | - | -
Phosphatidylserine decarboxylase (n-C16:1) | H+ + Phosphatidylserine (dihexadec-9-enoyl, n-C16:1) → CO2 + Phosphatidylethanolamine (dihexadec-9enoyl, n-C16:1) | cytosol | 4.1.1.65 | WP_040278701.1 | -
Glycerol-3-phosphate acyltransferase (C18:0) | Glycerol 3-phosphate + Octadecanoyl-ACP (n-C18:0ACP) → 1-octadecanoyl-sn-glycerol 3-phosphate + Acyl carrier protein | cytosol | 2.3.1.15 | WP_040278464.1 | -
1-octadecanoyl-sn-glycerol 3-phosphate O-acyltransferase (n-C18:0) | 1-octadecanoyl-sn-glycerol 3-phosphate + Octadecanoyl-ACP (n-C18:0ACP) → Acyl carrier protein + 1,2-dioctadecanoyl-sn-glycerol 3-phosphate | cytosol | 2.3.1.51 | WP_040279658.1 or WP_052467041.1 | -
CDP-diacylglycerol synthetase (n-C18:0) | CTP + H+ + 1,2-dioctadecanoyl-sn-glycerol 3-phosphate → CDP-1,2-dioctadecanoylglycerol + Diphosphate | cytosol | 2.7.7.41 | WP_040279054.1 | -
Phosphatidylglycerol synthase (n-C18:0) | CDP-1,2-dioctadecanoylglycerol + Glycerol 3-phosphate → CMP + H+ + Phosphatidylglycerophosphate (dioctadecanoyl, n-C18:0) | cytosol | 2.7.8.5 | - | -
Phosphatidylglycerol phosphate phosphatase (n-C18:0) | H2O + Phosphatidylglycerophosphate (dioctadecanoyl, n-C18:0) → Phosphatidylglycerol (dioctadecanoyl, n-C18:0) + Phosphate | cytosol | 3.1.3.27 | - | -
Phosphatidylserine syntase (n-C18:0) | CDP-1,2-dioctadecanoylglycerol + L-Serine → CMP + H+ + Phosphatidylserine (dioctadecanoyl, n-C18:0) | cytosol | 2.7.8.8 | - | -
Phosphatidylserine decarboxylase (n-C18:0) | H+ + Phosphatidylserine (dioctadecanoyl, n-C18:0) → CO2 + Phosphatidylethanolamine (dioctadecanoyl, n-C18:0) | cytosol | 4.1.1.65 | WP_040278701.1 | -
Glycerol-3-phosphate acyltransferase (C18:1) | Glycerol 3-phosphate + Cis-octadec-11-enoyl-[acyl-carrier protein] (n-C18:1) → 1-octadec-11-enoyl-sn-glycerol 3-phosphate + Acyl carrier protein | cytosol | 2.3.1.15 | WP_040278464.1 | -
1-octadec-7-enoyl-sn-glycerol 3-phosphate O-acyltransferase (n-C18:1) | 1-octadec-11-enoyl-sn-glycerol 3-phosphate + Cis-octadec-11-enoyl-[acyl-carrier protein] (n-C18:1) → Acyl carrier protein + 1,2-dioctadec-11-enoyl-sn-glycerol 3-phosphate | cytosol | 2.3.1.51 | WP_040279658.1 or WP_052467041.1 | -
CDP-diacylglycerol synthetase (n-C18:1) | CTP + H+ + 1,2-dioctadec-11-enoyl-sn-glycerol 3-phosphate → CDP-1,2-dioctadec-11-enoylglycerol + Diphosphate | cytosol | 2.7.7.41 | WP_040279054.1 | -
Phosphatidylglycerol synthase (n-C18:1) | CDP-1,2-dioctadec-11-enoylglycerol + Glycerol 3-phosphate → CMP + H+ + Phosphatidylglycerophosphate (dioctadec-11-enoyl, n-C18:1) | cytosol | 2.7.8.5 | - | -
Phosphatidylglycerol phosphate phosphatase (n-C18:1) | H2O + Phosphatidylglycerophosphate (dioctadec-11-enoyl, n-C18:1) → Phosphatidylglycerol (dioctadec-11-enoyl, n-C18:1) + Phosphate | cytosol | 3.1.3.27 | - | -
Phosphatidylserine syntase (n-C18:1) | CDP-1,2-dioctadec-11-enoylglycerol + L-Serine → CMP + H+ + Phosphatidylserine (dioctadec-11-enoyl, n-C18:1) | cytosol | 2.7.8.8 | - | -
Phosphatidylserine decarboxylase (n-C18:1) | H+ + Phosphatidylserine (dioctadec-11-enoyl, n-C18:1) → CO2 + Phosphatidylethanolamine (dioctadec-11-enoyl, n-C18:1) | cytosol | 4.1.1.65 | WP_040278701.1 | -
Glycerol-3-phosphate dehydrogenase (NAD) | Glycerol 3-phosphate + NAD+ ⇌ Dihydroxyacetone phosphate + H+ + NADH | cytosol | 1.1.1.94 | WP_040279738.1 | -
Glycerophosphodiester phosphodiesterase (Glycerophosphoglycerol) | Glycerophosphoglycerol + H2O → Glycerol + Glycerol 3-phosphate + H+ | cytosol | 3.1.4.46 | WP_040278833.1 | -
Phosphatidate phosphatase (periplasmic, n-C12:0) | H2O + 1,2-didodecanoyl-sn-glycerol 3-phosphate → 1,2-Diacyl-sn-glycerol (didodecanoyl, n-C12:0) + Phosphate | periplasm | - | - | -
Phospholipase A1 (phosphatidylglycerol, n-C12:0) (periplasm) | H2O + Phosphatidylglycerol (didodecanoyl, n-C12:0) → 2-Acyl-sn-glycero-3-phosphoglycerol (n-C12:0) + Dodecanoate (n-C12:0) + H+ | periplasm | - | - | -
Phospholipase A1 (phosphatidylglycerol, n-C16:1) (periplasm) | H2O + Phosphatidylglycerol (dihexadec-9-enoyl, n-C16:1) → 2-Acyl-sn-glycero-3-phosphoglycerol (n-C16:1) + H+ + Hexadecenoate (n-C16:1) | periplasm | - | - | -
Phospholipase A2 (phosphatidate, n-C14:0) (periplasm) | H2O + 1,2-ditetradecanoyl-sn-glycerol 3-phosphate → 1-tetradecanoyl-sn-glycerol 3-phosphate + H+ + Tetradecanoate (n-C14:0) | periplasm | 3.1.1.4 | - | -
Lysophospholipase L1 (2-acylglycerophosphotidate, n-C14:0) (periplasm) | 1-tetradecanoyl-sn-glycerol 3-phosphate + H2O → Glycerol 3-phosphate + H+ + Tetradecanoate (n-C14:0) | periplasm | 3.1.1.5 | WP_040281580.1 | -
Phospholipase A2 (phosphatidate, n-C14:1) (periplasm) | H2O + 1,2-ditetradec-7-enoyl-sn-glycerol 3-phosphate → 1-tetradec-7-enoyl-sn-glycerol 3-phosphate + H+ + Tetradecenoate (n-C14:1) | periplasm | 3.1.1.4 | - | -
Lysophospholipase L1 (2-acylglycerophosphotidate, n-C14:1) (periplasm) | 1-tetradec-7-enoyl-sn-glycerol 3-phosphate + H2O → Glycerol 3-phosphate + H+ + Tetradecenoate (n-C14:1) | periplasm | 3.1.1.5 | WP_040281580.1 | -
Phospholipase A2 (phosphatidate, n-C16:0) (periplasm) | H2O + 1,2-dihexadecanoyl-sn-glycerol 3-phosphate → 1-hexadecanoyl-sn-glycerol 3-phosphate + H+ + Hexadecanoate (n-C16:0) | periplasm | 3.1.1.4 | - | -
Lysophospholipase L1 (2-acylglycerophosphotidate, n-C16:0) (periplasm) | 1-hexadecanoyl-sn-glycerol 3-phosphate + H2O → Glycerol 3-phosphate + H+ + Hexadecanoate (n-C16:0) | periplasm | 3.1.1.5 | WP_040281580.1 | -
Phospholipase A2 (phosphatidate, n-C16:1) (periplasm) | H2O + 1,2-dihexadec-9-enoyl-sn-glycerol 3-phosphate → 1-hexadec-9-enoyl-sn-glycerol 3-phosphate + H+ + Hexadecenoate (n-C16:1) | periplasm | - | - | -
Lysophospholipase L1 (2-acylglycerophosphotidate, n-C16:1) (periplasm) | 1-hexadec-9-enoyl-sn-glycerol 3-phosphate + H2O → Glycerol 3-phosphate + H+ + Hexadecenoate (n-C16:1) | periplasm | - | WP_040281580.1 | -
Phospholipase A2 (phosphatidate, n-C18:0) (periplasm) | H2O + 1,2-dioctadecanoyl-sn-glycerol 3-phosphate → 1-octadecanoyl-sn-glycerol 3-phosphate + H+ + Octadecanoate (n-C18:0) | periplasm | 3.1.1.4 | - | -
Lysophospholipase L1 (2-acylglycerophosphotidate, n-C18:0) (periplasm) | 1-octadecanoyl-sn-glycerol 3-phosphate + H2O → Glycerol 3-phosphate + H+ + Octadecanoate (n-C18:0) | periplasm | 3.1.1.5 | WP_040281580.1 | -
Phospholipase A2 (phosphatidate, n-C18:1) (periplasm) | H2O + 1,2-dioctadec-11-enoyl-sn-glycerol 3-phosphate → 1-octadec-11-enoyl-sn-glycerol 3-phosphate + H+ + Octadecenoate (n-C18:1) | periplasm | - | - | -
Lysophospholipase L1 (2-acylglycerophosphotidate, n-C18:1) (periplasm) | 1-octadec-11-enoyl-sn-glycerol 3-phosphate + H2O → Glycerol 3-phosphate + H+ + Octadecenoate (n-C18:1) | periplasm | - | WP_040281580.1 | -
Phospholipase A2 (phosphatidylethanolamine, n-C12:0) (periplasm) | H2O + Phosphatidylethanolamine (didodecanoyl, n-C12:0) → 1-Acyl-sn-glycero-3-phosphoethanolamine (n-C12:0) + Dodecanoate (n-C12:0) + H+ | periplasm | - | - | -
Lysophospholipase L1 (2-acylglycerophosphoethanolamine, n-C12:0) (periplasm) | 1-Acyl-sn-glycero-3-phosphoethanolamine (n-C12:0) + H2O → Dodecanoate (n-C12:0) + Sn-Glycero-3-phosphoethanolamine + H+ | periplasm | - | WP_040281580.1 | -
Phospholipase A2 (phosphatidylethanolamine, n-C14:0) (periplasm) | H2O + Phosphatidylethanolamine (ditetradecanoyl, n-C14:0) → 1-Acyl-sn-glycero-3-phosphoethanolamine (n-C14:0) + H+ + Tetradecanoate (n-C14:0) | periplasm | - | - | -
Lysophospholipase L1 (2-acylglycerophosphoethanolamine, n-C14:0) (periplasm) | 1-Acyl-sn-glycero-3-phosphoethanolamine (n-C14:0) + H2O → Sn-Glycero-3-phosphoethanolamine + H+ + Tetradecanoate (n-C14:0) | periplasm | - | WP_040281580.1 | -
Phospholipase A2 (phosphatidylethanolamine, n-C14:1) (periplasm) | H2O + Phosphatidylethanolamine (ditetradec-7-enoyl, n-C14:1) → 1-Acyl-sn-glycero-3-phosphoethanolamine (n-C14:1) + H+ + Tetradecenoate (n-C14:1) | periplasm | - | - | -
Lysophospholipase L1 (2-acylglycerophosphoethanolamine, n-C14:1) (periplasm) | 1-Acyl-sn-glycero-3-phosphoethanolamine (n-C14:1) + H2O → Sn-Glycero-3-phosphoethanolamine + H+ + Tetradecenoate (n-C14:1) | periplasm | - | WP_040281580.1 | -
Phospholipase A2 (phosphatidylethanolamine, n-C16:0) (periplasm) | H2O + Phosphatidylethanolamine (dihexadecanoyl, n-C16:0) → 1-Acyl-sn-glycero-3-phosphoethanolamine (n-C16:0) + H+ + Hexadecanoate (n-C16:0) | periplasm | - | - | -
Lysophospholipase L1 (2-acylglycerophosphoethanolamine, n-C16:0) (periplasm) | 1-Acyl-sn-glycero-3-phosphoethanolamine (n-C16:0) + H2O → Sn-Glycero-3-phosphoethanolamine + H+ + Hexadecanoate (n-C16:0) | periplasm | - | WP_040281580.1 | -
Phospholipase A2 (phosphatidylethanolamine, n-C16:1) (periplasm) | H2O + Phosphatidylethanolamine (dihexadec-9enoyl, n-C16:1) → 1-Acyl-sn-glycero-3-phosphoethanolamine (n-C16:1) + H+ + Hexadecenoate (n-C16:1) | periplasm | - | - | -
Lysophospholipase L1 (2-acylglycerophosphoethanolamine, n-C16:1) (periplasm) | 1-Acyl-sn-glycero-3-phosphoethanolamine (n-C16:1) + H2O → Sn-Glycero-3-phosphoethanolamine + H+ + Hexadecenoate (n-C16:1) | periplasm | - | WP_040281580.1 | -
Phospholipase A2 (phosphatidylethanolamine, n-C18:0) (periplasm) | H2O + Phosphatidylethanolamine (dioctadecanoyl, n-C18:0) → 1-Acyl-sn-glycero-3-phosphoethanolamine (n-C18:0) + H+ + Octadecanoate (n-C18:0) | periplasm | - | - | -
Lysophospholipase L1 (2-acylglycerophosphoethanolamine, n-C18:0) (periplasm) | 1-Acyl-sn-glycero-3-phosphoethanolamine (n-C18:0) + H2O → Sn-Glycero-3-phosphoethanolamine + H+ + Octadecanoate (n-C18:0) | periplasm | - | WP_040281580.1 | -
Phospholipase A2 (phosphatidylethanolamine, n-C18:1) (periplasm) | H2O + Phosphatidylethanolamine (dioctadec-11-enoyl, n-C18:1) → 1-Acyl-sn-glycero-3-phosphoethanolamine (n-C18:1) + H+ + Octadecenoate (n-C18:1) | periplasm | - | - | -
Lysophospholipase L1 (2-acylglycerophosphoethanolamine, n-C18:1) (periplasm) | 1-Acyl-sn-glycero-3-phosphoethanolamine (n-C18:1) + H2O → Sn-Glycero-3-phosphoethanolamine + H+ + Octadecenoate (n-C18:1) | periplasm | - | WP_040281580.1 | -
Phospholipase A2 (phosphatidylglycerol, n-C14:0) (periplasm) | H2O + Phosphatidylglycerol (ditetradecanoyl, n-C14:0) → 1-Acyl-sn-glycero-3-phosphoglycerol (n-C14:0) + H+ + Tetradecanoate (n-C14:0) | periplasm | - | - | -
Lysophospholipase L1 (2-acylglycerophosphoglycerol, n-C14:0) (periplasm) | 1-Acyl-sn-glycero-3-phosphoglycerol (n-C14:0) + H2O → Glycerophosphoglycerol + H+ + Tetradecanoate (n-C14:0) | periplasm | - | WP_040281580.1 | -
Phospholipase A2 (phosphatidylglycerol, n-C14:1) (periplasm) | H2O + Phosphatidylglycerol (ditetradec-7-enoyl, n-C14:1) → 1-Acyl-sn-glycero-3-phosphoglycerol (n-C14:1) + H+ + Tetradecenoate (n-C14:1) | periplasm | - | - | -
Lysophospholipase L1 (2-acylglycerophosphoglycerol, n-C14:1) (periplasm) | 1-Acyl-sn-glycero-3-phosphoglycerol (n-C14:1) + H2O → Glycerophosphoglycerol + H+ + Tetradecenoate (n-C14:1) | periplasm | - | WP_040281580.1 | -
Phospholipase A2 (phosphatidylglycerol, n-C16:0) (periplasm) | H2O + Phosphatidylglycerol (dihexadecanoyl, n-C16:0) → 1-Acyl-sn-glycero-3-phosphoglycerol (n-C16:0) + H+ + Hexadecanoate (n-C16:0) | periplasm | - | - | -
Lysophospholipase L1 (2-acylglycerophosphoglycerol, n-C16:0) (periplasm) | 1-Acyl-sn-glycero-3-phosphoglycerol (n-C16:0) + H2O → Glycerophosphoglycerol + H+ + Hexadecanoate (n-C16:0) | periplasm | - | WP_040281580.1 | -
Phospholipase A2 (phosphatidylglycerol, n-C18:0) (periplasm) | H2O + Phosphatidylglycerol (dioctadecanoyl, n-C18:0) → 1-Acyl-sn-glycero-3-phosphoglycerol (n-C18:0) + H+ + Octadecanoate (n-C18:0) | periplasm | - | - | -
Lysophospholipase L1 (2-acylglycerophosphoglycerol, n-C18:0) (periplasm) | 1-Acyl-sn-glycero-3-phosphoglycerol (n-C18:0) + H2O → Glycerophosphoglycerol + H+ + Octadecanoate (n-C18:0) | periplasm | - | WP_040281580.1 | -
Phospholipase A2 (phosphatidylglycerol, n-C18:1) (periplasm) | H2O + Phosphatidylglycerol (dioctadec-11-enoyl, n-C18:1) → 1-Acyl-sn-glycero-3-phosphoglycerol (n-C18:1) + H+ + Octadecenoate (n-C18:1) | periplasm | - | - | -
Lysophospholipase L1 (2-acylglycerophosphoglycerol, n-C18:1) (periplasm) | 1-Acyl-sn-glycero-3-phosphoglycerol (n-C18:1) + H2O → Glycerophosphoglycerol + H+ + Octadecenoate (n-C18:1) | periplasm | - | WP_040281580.1 | -

Genes: WP_040279658.1, WP_052467041.1, WP_040280630.1, WP_040279054.1, WP_040278464.1, WP_040279738.1, WP_040278833.1, WP_040281580.1, WP_040278701.1

Subsystem: Glycerophospholipid metabolism